Organism: Nocardioides ginsengisegetis. Proteins placed by automatic annotation (unreviewed entries).

Sub-pathway: CDP-diacylglycerol from sn-glycerol 3-phosphate
Step 3 of 3: phosphatidate cytidylyltransferase (EC 2.7.7.41). Genes: FB382_002390 (A0A7W3J0X1)
  a 1,2-diacyl-sn-glycero-3-phosphate + CTP + H(+) = a CDP-1,2-diacyl-sn-glycerol + diphosphate [RHEA:16229]

Pathway: CDP-diacylglycerol biosynthesis (phospholipid metabolism) in Nocardioides ginsengisegetis.
